Protein translocation > plasmodesmata intercellular trafficking > regulatory protein (MPB2C)
Schrenkiella parvula, MapMan bin assignment (PLAZA 5.0)

Identifier: 23.6.2
Parent bin: Protein translocation > plasmodesmata intercellular trafficking

Genes assigned to this bin (1):
- Sp6g34840
